Organism: Tupaia belangeri chinensis. Proteins placed by automatic annotation (unreviewed entries).

Other members. Genes: TREES_T100003742 (L9LDS6)

Pathway: thiamine diphosphate biosynthesis (cofactor biosynthesis) in Tupaia belangeri chinensis.
